Organism: Arabidopsis thaliana
Source: MapMan bin assignment (Mercator4 X4, Ensembl Plants 39)

Genes assigned to this bin (3):
- AT1G72730 (DEA(D/H)-box RNA helicase family protein)
- EIF4A-2 (eif4a-2)
- EIF4A1 (eukaryotic translation initiation factor 4A1)

MapMan bin: Protein biosynthesis > translation initiation > mRNA loading > eIF4A mRNA unwinding factor
Identifier: 17.3.2.1
Parent bin: Protein biosynthesis > translation initiation > mRNA loading
